Organism: Sediminibacillus dalangtanensis DP4-553-S, genome GCF_017792025.1 (Bacilli); 15 of 15 orthologous groups of one pathway present.

- AccA, Acetyl-CoA carboxylase alpha subunit (COG0825; EC 6.4.1.2): ERJ70_RS12680 (WP_209365208.1, 321 aa)
  hydrogencarbonate + acetyl-CoA + ATP = malonyl-CoA + ADP + phosphate + H(+)
- AccB, Biotin carboxyl carrier protein (COG0511): ERJ70_RS09640 (WP_209368892.1, 70 aa), ERJ70_RS11150 (WP_209364960.1, 167 aa)
- AccC, Biotin carboxylase (COG0439; EC 6.3.4.14): ERJ70_RS14490 (WP_209365523.1, 402 aa)
  N(6)-biotinyl-L-lysyl-[protein] + hydrogencarbonate + ATP = N(6)-carboxybiotinyl-L-lysyl-[protein] + ADP + phosphate + H(+)
- AccD, Acetyl-CoA carboxylase beta subunit (COG0777; EC 6.4.1.2): ERJ70_RS12685 (WP_209365209.1, 286 aa)
  hydrogencarbonate + acetyl-CoA + ATP = malonyl-CoA + ADP + phosphate + H(+)
- FabD, Malonyl CoA-acyl carrier protein transacylase (COG0331; EC 2.3.1.39): ERJ70_RS08805 (WP_209368679.1, 315 aa)
  holo-[ACP] + malonyl-CoA = malonyl-[ACP] + CoA
- FabH, 3-oxoacyl-[acyl-carrier-protein] synthase III (COG0332; EC 2.3.1.41;EC 2.3.1.180): ERJ70_RS04865 (WP_209367560.1, 311 aa)
  a fatty acyl-[ACP] + malonyl-[ACP] + H(+) = a 3-oxoacyl-[ACP] + holo-[ACP] + CO2; malonyl-[ACP] + acetyl-CoA + H(+) = 3-oxobutanoyl-[ACP] + CO2 + CoA
- FabG, 3-oxoacyl-[acyl-carrier-protein] reductase (COG1028; EC 1.1.1.100): ERJ70_RS00925 (WP_209366535.1, 299 aa), ERJ70_RS01930 (WP_209366774.1, 295 aa), ERJ70_RS02490 (WP_209366937.1, 253 aa), ERJ70_RS03720 (WP_209367245.1, 273 aa), ERJ70_RS04225 (WP_209367396.1, 249 aa), ERJ70_RS04295 (WP_209367410.1, 252 aa), ERJ70_RS04790 (WP_209367543.1, 284 aa), ERJ70_RS05040 (WP_209367613.1, 256 aa), ERJ70_RS05290 (WP_209367687.1, 278 aa), ERJ70_RS06465 (WP_209368024.1, 292 aa), ERJ70_RS07295 (WP_209368262.1, 250 aa), ERJ70_RS07575 (WP_209368337.1, 251 aa), ERJ70_RS08120 (WP_209368479.1, 255 aa), ERJ70_RS08810 (WP_209368680.1, 246 aa), ERJ70_RS09310 (WP_209368818.1, 238 aa), ERJ70_RS10130 (WP_209369014.1, 255 aa), ERJ70_RS12775 (WP_245207949.1, 250 aa), ERJ70_RS14790 (WP_209365572.1, 263 aa), ERJ70_RS14980 (WP_209365607.1, 282 aa), ERJ70_RS15235 (WP_256439096.1, 703 aa), ERJ70_RS15480 (WP_209365690.1, 259 aa), ERJ70_RS16135 (WP_209365804.1, 199 aa), ERJ70_RS16775 (WP_209365908.1, 264 aa), ERJ70_RS18095 (WP_209366134.1, 248 aa), ERJ70_RS18120 (WP_209366139.1, 263 aa)
  a (3R)-hydroxyacyl-[ACP] + NADP(+) = a 3-oxoacyl-[ACP] + NADPH + H(+)
- FabA, 3-hydroxymyristoyl/3-hydroxydecanoyl-[acyl carrier protein] dehydratase (COG0764; EC 4.2.1.59): ERJ70_RS17100 (WP_209369502.1, 140 aa)
  a (3R)-hydroxyacyl-[ACP] = a (2E)-enoyl-[ACP] + H2O
- FabI, Enoyl-[acyl-carrier-protein] reductase (COG0623; EC 1.3.1.9): ERJ70_RS05005 (WP_209367600.1, 258 aa), ERJ70_RS07725 (WP_309507389.1, 259 aa)
  a 2,3-saturated acyl-[ACP] + NAD(+) = a (2E)-enoyl-[ACP] + NADH + H(+)
- FabB, 3-oxoacyl-[acyl-carrier-protein] synthase (COG0304; EC 2.3.1.41): ERJ70_RS01950 (WP_209366779.1, 411 aa), ERJ70_RS04870 (WP_209367562.1, 414 aa)
  a fatty acyl-[ACP] + malonyl-[ACP] + H(+) = a 3-oxoacyl-[ACP] + holo-[ACP] + CO2
- PaaJ, Acetyl-CoA acetyltransferase (COG0183; EC 2.3.1.9): ERJ70_RS13620 (WP_209365371.1, 391 aa), ERJ70_RS15330 (WP_209365666.1, 392 aa), ERJ70_RS17420 (WP_209366018.1, 393 aa)
  2 acetyl-CoA = acetoacetyl-CoA + CoA
- FadB, 3-hydroxyacyl-CoA dehydrogenase (COG1250; EC 1.1.1.35): ERJ70_RS06540 (WP_209368043.1, 324 aa), ERJ70_RS13625 (WP_209365372.1, 799 aa), ERJ70_RS16130 (WP_209365803.1, 299 aa), ERJ70_RS17415 (WP_209366017.1, 284 aa)
  a (3S)-3-hydroxyacyl-CoA + NAD(+) = a 3-oxoacyl-CoA + NADH + H(+)
- CaiD, Enoyl-CoA hydratase/carnithine racemase (COG1024; EC 4.2.1.17;EC 4.2.1.149): ERJ70_RS09650 (WP_209368894.1, 261 aa), ERJ70_RS09870 (WP_209368945.1, 258 aa), ERJ70_RS12415 (WP_209365166.1, 257 aa), ERJ70_RS13625 (WP_209365372.1, 799 aa)
  (1) a 4-saturated-(3S)-3-hydroxyacyl-CoA = a (3E)-enoyl-CoA + H2O. (2) a (3S)-3-hydroxyacyl-CoA = a (2E)-enoyl-CoA + H2O; (R)-carnitinyl-CoA = crotonobetainyl-CoA + H2O
- CaiA, Acyl-CoA dehydrogenase (COG1960; EC 1.3.99.-): ERJ70_RS09630 (WP_209368889.1, 380 aa), ERJ70_RS13615 (WP_209365370.1, 594 aa), ERJ70_RS13720 (WP_209365387.1, 388 aa), ERJ70_RS14250 (WP_209365481.1, 557 aa), ERJ70_RS17405 (WP_209366015.1, 380 aa), ERJ70_RS17410 (WP_209366016.1, 380 aa)
- AcpP, Acyl carrier protein (COG0236): ERJ70_RS08815 (WP_053219699.1, 77 aa)

Pathway or system: Fatty acids biosynthesis.
